miR-137-3p (seed UAUUGCU)
Monodelphis domestica, TargetScanHuman 8.0

Members: mdo-miR-137b-3p UUAUUGCUUGAGAAUACACGUAG

Method: default predictions from seed matches in 3' UTRs; a lower score predicts stronger repression; sites lie in this species' sequence aligned to the human 3' UTR, and genes are matched by the human symbol

Cumulative weighted context++ score -0.4 or lower (87):
- AHCYL1 (adenosylhomocysteinase like 1)
- TSNAX (translin associated factor X)
- SIK1 (salt inducible kinase 1)
- KLF12 (KLF transcription factor 12)
- RAVER2 (ribonucleoprotein, PTB binding 2)
- LEMD3 (LEM domain containing 3)
- RP11-302B13.5
- PAQR3 (progestin and adipoQ receptor family member 3)
- TMEM229B (transmembrane protein 229B)
- ESRRG (estrogen related receptor gamma)
- PPP1CB (protein phosphatase 1 catalytic subunit beta)
- WBP1L (WW domain binding protein 1 like)
- XPO4 (exportin 4)
- PPARGC1A (PPARG coactivator 1 alpha)
- BAZ1A (bromodomain adjacent to zinc finger domain 1A)
- ZNF710 (zinc finger protein 710)
- NFATC1 (nuclear factor of activated T cells 1)
- LUZP2 (leucine zipper protein 2)
- RAPGEF5 (Rap guanine nucleotide exchange factor 5)
- CHST10 (carbohydrate sulfotransferase 10)
- NEUROD1 (neuronal differentiation 1)
- PRR16 (proline rich 16)
- NIPBL (NIPBL cohesin loading factor)
- SCRT1 (scratch family transcriptional repressor 1)
- VASH2 (vasohibin 2)
- PRDM1 (PR/SET domain 1)
- HK3 (hexokinase 3)
- NCOA2 (nuclear receptor coactivator 2)
- PTPN5 (protein tyrosine phosphatase non-receptor type 5)
- KLHL10
- PRKAA1 (protein kinase AMP-activated catalytic subunit alpha 1)
- HNRNPDL (heterogeneous nuclear ribonucleoprotein D like)
- EPHA7 (EPH receptor A7)
- C2orf91
- TAF12 (TATA-box binding protein associated factor 12)
- IFT56 (intraflagellar transport 56)
- BLOC1S5 (biogenesis of lysosomal organelles complex 1 subunit 5)
- PTGR3 (prostaglandin reductase 3)
- RORA (RAR related orphan receptor A)
- YBX1 (Y-box binding protein 1)
- DMRT3 (doublesex and mab-3 related transcription factor 3)
- LBX1 (ladybird homeobox 1)
- C11orf87
- ALDH1A2 (aldehyde dehydrogenase 1 family member A2)
- UBE2W (ubiquitin conjugating enzyme E2 W)
- MED27 (mediator complex subunit 27)
- TENT4A (terminal nucleotidyltransferase 4A)
- OXR1 (oxidation resistance 1)
- CCNG2 (cyclin G2)
- PPP4R2 (protein phosphatase 4 regulatory subunit 2)
- GLRA3 (glycine receptor alpha 3)
- ZFP36L2 (ZFP36 like 2 zinc finger CCCH-type)
- LBH (LBH regulator of Wnt signaling pathway)
- CCNI (cyclin I)
- PLEKHA5 (pleckstrin homology domain containing A5)
- MTF1 (metal regulatory transcription factor 1)
- UGCG (UDP-glucose ceramide glucosyltransferase)
- STAC
- METTL9 (methyltransferase 9, His-X-His N1(pi)-histidine)
- PDCD6 (programmed cell death 6)
- FMNL2 (formin like 2)
- AGPAT3 (1-acylglycerol-3-phosphate O-acyltransferase 3)
- TCF4 (transcription factor 4)
- SRSF6 (serine and arginine rich splicing factor 6)
- NREP
- SLC35A4 (solute carrier family 35 member A4)
- JADE1 (jade family PHD finger 1)
- C3orf58
- VARS1 (valyl-tRNA synthetase 1)
- LURAP1L (leucine rich adaptor protein 1 like)
- YBX3 (Y-box binding protein 3)
- IFT20 (intraflagellar transport 20)
- PROX1 (prospero homeobox 1)
- MAPK10 (mitogen-activated protein kinase 10)
- MSI1 (musashi RNA binding protein 1)
- TDRD7 (tudor domain containing 7)
- SERP1 (stress associated endoplasmic reticulum protein 1)
- RNF138 (ring finger protein 138)
- MAN2A1 (mannosidase alpha class 2A member 1)
- UBE2G1 (ubiquitin conjugating enzyme E2 G1)
- APPL2 (adaptor protein, phosphotyrosine interacting with PH domain and leucine zipper 2)
- SLC12A2 (solute carrier family 12 member 2)
- GLTP (glycolipid transfer protein)
- TMX1 (thioredoxin related transmembrane protein 1)
- AP3S1 (adaptor related protein complex 3 subunit sigma 1)
- LOC100015236 (cysteine dioxygenase type 1)
- CXCL12 (C-X-C motif chemokine ligand 12)

Score from -0.4 to -0.2 (270):
NCOA3, FKBP1A, RAC1, SLC6A8, KIAA1671, PDE4D, ITGAV, CNN2, ZNF385B, USP28, ASPNAT, XRN1, LOC100016275, SEZ6L2, ZBTB37, GPR137B, KMT2A, GPATCH8, PTGFRN, EPHA5, SCN1B, PWWP2A, C16orf45, SNX25, SLC8A1,
BEND3, PPTC7, TGFA, MAML1, FAM78A, CTBP1, HTR7, B4GALT5, NOVA1, CCZ1, ENHO, ADAMTS3, GLIS2, MIEN1, PKN2, GLRB, MAX, SLC17A6, ACVR1, CAMK2A, GPRIN3, OPCML, CSMD3, OTUD4, HLF,
RAP2C, AGO4, INSIG1, SLMAP, LINGO2, SSR1, CD2AP, KAT5, SNN, PHLDB2, TFAP2A, H3F3C, MITF, SLC12A5, CDK19, ARHGAP5, ATP1B1, KLF4, SLC30A4, CDC42, EDIL3, PIAS4, ZFPM2, UNC79, FAM222B,
PDE7A, BRD1, CALN1, ZNF516, AMER2, PCGF5, HLTF, DUSP5, MTDH, GPD2, UBXN4, LGI3, PDS5A, ING2, HOXA2, MOB4, CCNY, GUCY1B1, ANKRD44, USF2, TPBGL, CEP85L, ZNF217, HOXD10, HSPE1-MOB4,
SLC6A6, GPR26, MAPKAPK2, QSER1, PAIP1, C21orf91, LHFPL2, EZH2, LRCH1, ARF6, CRKL, ALX4, NRXN1, EIF4G2, LRRC10B, BNIP3L, MARCHF8, SLC45A3, MSRB3, KLHL17, QKI, TPCN1, CSNK1A1, LRRC4, MPC1,
FAM117B, EVX2, JMY, L3MBTL4, ARID4B, PTPN4, EFNA2, ARB2A, PLAG1, NUCKS1, RNF152, SLC5A7, UBE3C, SCRT2, PHF3, PIAS2, TADA2B, UGP2, SIK2, CNEP1R1, USP6NL, GPCPD1, CNST, NAB2, DESI2,
ST6GAL2, TUT1, ANKRD52, ERBIN, NCKAP5, RBM24, RREB1, SLC6A1, E2F7, CHGA, ZNF804A, OGDHL, GRM7, SS18, FURIN, CXXC4, UBE2H, KDM1A, LIN54, NBEA, DDX3Y, WNT7A, SPTY2D1, EML6, MED14,
H3-3B, EN2, RELL2, FOXD1, STK38, PTBP1, SYT9, SYT1, FAM167A, PRRT4, SELT, TMEM132B, TRPC3, MXD1, GPAT3, HIC1, CACNA1G, PTGES2, KIT, HTR2C, FGF16, DVL2, FAM76B, RNF38, RNF39,
B3GALT2, SH3BP5, PXN, CTTNBP2NL, MIER3, CABLES2, TMED5, GPR180, DUSP1, DUSP8, MBNL2, BTBD1, ANKRD42, STK40, GINS2, NAA50, ZCCHC2, ADRB1, KANK4, PLCB1, SSBP3, ADGRB3, EFR3A, GULP1, KCTD12,
HYCC2, TLCD4, ARK2C, ITPRID2, GRIP1, FBXL7, CHST9, INTS2, ELOVL1, ANKRD13A, GNA13, ZBTB21, GABRA1, FAM135B, NSF, PHTF2, NFIB, KHDC4, SZRD1, ABHD2, ZNF148, RUNX2, RNF157, KCNMB2, IDH1,
GUCY1A2, MARK3, ST18, ZNF385D, ZBTB7A, RPGRIP1L, CADPS, COPS2, SHISAL1, NEFH, FBXW7, PTCHD1, LATS2, CHD7, ZFYVE16, C18orf25, ZNF804B, NFASC, PALM2AKAP2, CDCA7L

Score weaker than -0.2, or not scored (494):
ABHD13 ABHD6 ACSL6 ADAM23 ADCY2 ADCY9 ADO AGO3 AHCYL2 AIFM2 ALPK3 AMMECR1 ANGPTL2 ANKRD28 ANO8 AP1G1 ARHGEF18 ARMC1 ASPH ASXL2 ATG14 ATP11A ATP11B ATP2B2 ATXN1
ATXN1L ATXN7 AZIN1 B3GALNT2 BACH2 BBX BCL11B BCL2L11 BCL2L13 BCOR BCORL1 BICRAL BLZF1 BRI3BP BRSK2 BSN C11orf30 C16orf52 C16orf72 CACNA1C CACNA1H CADM2 CADPS2 CALM3 CASTOR2
CCAR1 CDC37L1 CDC42BPA CDC42EP2 CDH11 CDH12 CDH20 CDK8 CELF2 CEP170 CFL2 CHD1 CHD9 CHIC2 CHM CILK1 CLASP2 CLEC16A CLGN CNNM4 CNOT6L CNTN3 COG5 COL19A1 COL21A1
COL24A1 COL5A1 CPEB3 CPSF6 CREB5 CSMD1 CTDSP2 CTDSPL CTTNBP2 CUL3 CUL4A DAB2IP DAG1 DBN1 DBNL DCAF8 DCHS2 DCUN1D1 DCUN1D3 DDX3X DENND11 DENND4B DESI1 DIP2C DIRAS1
DMXL1 DNAJB5 DNAJC10 DNMT3A DR1 DSCAML1 DSP DSTYK DUSP10 DYRK1A EFCAB14 EFNA3 EFNB2 EGFR EGR2 EHBP1L1 ELAVL3 ELFN2 ELOVL6 EPC2 EPHA4 EPHA8 EPS8 ERBB4 EXO1
FAM3C FAT3 FBXO33 FGB FGF11 FGF5 FHIP2B FKBP4 FNBP1L FNIP1 FNIP2 FOXN3 FOXP1 FOXP4 FRMPD3 FRS2 FRY FZD8 GABBR2 GAD2 GALNT1 GAN GCA GDAP2 GDF6
GIGYF1 GJC1 GLCE GNAL GOLGA3 GORASP2 GPAM GRAMD2B GREM1 GREM2 GRIA1 GRID2 GRIN2A GRK6 GRM2 GRM5 GSK3B GTF2A1 HACL2 HCFC2 HCN3 HDX HEG1 HERC3 HEY2
HIPK2 HIVEP3 HMBOX1 HMGN3 HNRNPA3 HNRNPU HOMER1 HOOK1 HOXA3 HOXD11 HOXD12 HS6ST3 HYPK IDE IGFBP5 IGLON5 IKZF1 IKZF4 IQGAP2 IRS2 ISM2 JADE2 JAG1 JCAD JDP2
KAT2B KCNA1 KCNAB3 KCNB1 KCNC1 KCNC2 KCND2 KCNJ3 KCTD8 KDM2A KDM5B KDM7A KIAA0232 KIF3B KIRREL1 KLF7 KLHL28 KLHL3 LCOR LDLRAD4 LEMD2 LIMCH1 LMTK2 LOC100016409 LOC100016606
LOC100019816 LOC100020173 LOC100020618 LOC100024209 LOC100033195 LPPR4 LRP12 LRRN3 LUZP1 LZTS3 MAF MAP1LC3B MAP2K4 MAP3K1 MAP4K2 MAPK8 MARCHF7 MARCHF9 MARK1 MBOAT2 MECP2 MED1 MEF2A MEGF11 MEIS1
METTL22 MGLL MGRN1 MLXIP MPP1 MSANTD2 MSI2 MTMR4 MYO1B MYO1D MYT1L NAA15 NAA25 NABP1 NACC2 NAT10 NCK1 NCOA1 NECAB3 NECAP1 NECTIN1 NETO1 NEUROD2 NF1 NFATC2
NFIA NFIX NFYB NIPA1 NLGN4X NOVA2 NPAS3 NR3C1 NR3C2 NRG2 NRG3 NRP1 NRXN3 NSG1 NUDCD3 OGFRL1 ONECUT2 OSBPL3 OSBPL8 OSER1 OSGEP OTUD6B OTUD7A PARP8 PAX5
PAXBP1 PBX3 PCMTD1 PDCD6IP PDE10A PDE3A PDLIM3 PDPR PDZD2 PEX3 PHACTR4 PHF20 PHIP PIK3CA PIK3R3 PIP4P2 PITPNA PITPNM2 PKDCC PLEKHG3 PLK2 PLXDC2 PLXNA3 PMEPA1 POLR2C
POU6F2 PPARGC1B PPM1E PPP1R16B PPP2R5C PPP4R3A PPP5C PPP6C PRDM16 PRPF38B PSD2 PTCHD4 PTPN2 PTPRD PTRH2 PURB QTMAN RAB11A RAB11B RALBP1 RANBP1 RANBP9 RAPH1 RASGRF1 RBM12
RBM27 RBMS3 RBPJ RCAN2 RETREG3 REXO1 RFX7 RHOBTB1 RIC1 RICTOR RIMKLA RIMKLB RIMS4 RMND5A RNF10 RNF150 RORB RRAGD RYR2 RYR3 S100A16 SAR1B SBNO1 SERBP1 SFMBT2
SFPQ SFXN1 SGCD SHISA9 SIPA1L2 SIPA1L3 SKI SLAIN1 SLC12A6 SLC16A10 SLC17A8 SLC24A3 SLC35A1 SLC36A4 SLC43A2 SLC44A1 SLC4A7 SLC6A9 SMARCA5 SMCHD1 SMURF1 SNAP91 SNRK SOCS6 SORL1
SOX11 SOX6 SP9 SPATA13 SPOCK2 SPTBN4 SPTLC2 SRGAP3 SRPK2 SRPRA SSBP2 SSX2IP ST13 STAC2 STK35 STRBP STRN STT3B STX1B STYX SUZ12 SV2A SYN3 SYNCRIP TARDBP
TBC1D1 TBC1D12 TBC1D19 TBL1XR1 TBR1 TBX15 TBX3 TCF12 TEAD1 TECPR2 TEX2 TFAP2C THRB TIGD6 TJP1 TMEM170B TMEM184A TMEM252 TMEM33 TMEM87B TNIK TNRC6B TOP1 TOR1B TOX3
TP53BP2 TRAF3 TRAM2 TRIM24 TRIM33 TRIP12 TRPM3 TRPS1 TSC22D2 TSLIG3A TULP4 TWIST1 UBE2K UBE2Z UBN2 UBTD2 UPF2 USP24 USP30 USP36 USP38 USP45 USP46 VCPIP1 VEGFC
WWC1 WWP2 XKR4 YTHDC1 YTHDF3 ZBTB18 ZBTB20 ZBTB34 ZBTB7B ZC3H6 ZDHHC3 ZDHHC5 ZEB2 ZFP91 ZMYND11 ZNF280C ZNF326 ZNF654 ZNF76
